S-adenosylmethioninamine biosynthesis in Triticum aestivum

Class: Amine and polyamine biosynthesis. Proteins placed by automatic annotation (unreviewed entries).

Sub-pathway: S-adenosylmethioninamine from S-adenosyl-L-methionine
Step 1 of 1: adenosylmethionine decarboxylase (EC 4.1.1.50). Genes: SAMDC (D7P6L9), G3CM29, Q9ZPJ1, W5AVG7, LOC123127678 (W6EK34), W6EMB4, W6EVU6, TraesCS2A02G355400 (A0A3B6B1P6), TraesCS2B02G372900 (A0A3B6C973), TraesCS2D02G352900 (A0A3B6DJE6), LOC123103836 (A0A3B6KGC0), LOC123112067 (A0A3B6LMJ8), LOC123121600 (A0A3B6MSH7), A0A3B6NRH0, LOC100682430 (A0A3B6PNX0), LOC123144791 (A0A3B6QH54)
  S-adenosyl-L-methionine + H(+) = S-adenosyl 3-(methylsulfanyl)propylamine + CO2 [RHEA:15981]
